UDP-alpha-D-xylose biosynthesis in Capitella teleta

Class: Nucleotide-sugar biosynthesis. Proteins placed by automatic annotation (unreviewed entries).

Sub-pathway: UDP-alpha-D-xylose from UDP-alpha-D-glucuronate
Step 1 of 1: UDP-glucuronate decarboxylase (EC 4.1.1.35). Genes: CapteG184488 (R7U5H5)
  UDP-alpha-D-glucuronate + H(+) = UDP-alpha-D-xylose + CO2 [RHEA:23916]
